Carbohydrate-active enzymes of one genome, by CAZy family (locus or protein name [GenBank protein]).
Glycoside Hydrolases (GH) in 13 proteins; GlycosylTransferases (GT) in 25 proteins

GH1
  V8F63_15370 (fragment) [WWT80956.1]
  V8F63_15375 (fragment) [WWT80957.1]
GH3
  V8F63_08425 (NagZ) [WWT79858.1]
GH10
  V8F63_08230 [WWT79824.1]
GH23
  V8F63_01175 (fragment) [WWT81322.1]
  V8F63_01170 (fragment) [WWT81321.1]
  V8F63_13170 [WWT80596.1]
GH24
  V8F63_09955 [WWT80111.1]
  V8F63_09865 (fragment) [WWT80097.1]
GH65
  V8F63_12505 (fragment) [WWT80492.1]
GH102
  V8F63_04700 (fragment) [WWT81863.1]
  V8F63_04695 (fragment) [WWT81862.1]
GHnc
  V8F63_15620 [WWT81004.1]
GT2
  V8F63_13200 [WWT80601.1]
  V8F63_14230 [WWT80759.1]
  V8F63_14225 [WWT80758.1]
  V8F63_02590 [WWT81532.1]
GT4
  V8F63_02875 [WWT81576.1]
  V8F63_15380 (fragment) [WWT80958.1]
  V8F63_01280 [WWT81337.1]
  V8F63_02615 (fragment) [WWT81537.1]
  V8F63_15385 (GlF) (fragment) [WWT80959.1]
  V8F63_02430 [WWT81504.1]
GT9
  V8F63_03975 [WWT81756.1]
  V8F63_08265 (fragment) [WWT82482.1]
  V8F63_08270 (fragment) [WWT79830.1]
GT19
  V8F63_13790 (LpxB) [WWT80691.1]
GT28
  V8F63_00840 (MurG) [WWT81267.1]
GT30
  V8F63_08630 (fragment) [WWT79888.1]
  V8F63_08625 (fragment) [WWT79887.1]
GT51
  V8F63_06385 [WWT82115.1]
  V8F63_13155 [WWT82531.1]
  V8F63_04155 [WWT81785.1]
  V8F63_02300 (MtgA) [WWT81485.1]
GT107+GT107
  V8F63_00045 [WWT81148.1]
GT119
  V8F63_00845 (FtsW) [WWT81268.1]
  V8F63_11770 (RodA) [WWT80382.1]
GTnc
  V8F63_02605 [WWT81535.1]

This is Brevundimonas sp. LF-1.